# Solute transport > primary active transport > V-type ATPase complex > peripheral V1 subcomplex > subunit E

Organism: Sorghum bicolor
Source: MapMan bin assignment (PLAZA 5.0)

Genes assigned to this bin (3):
- LOC8079484 (V-type proton ATPase subunit E)
- LOC8060126 (V-type proton ATPase subunit E)
- LOC110430530 (V-type proton ATPase subunit E)

Identifier: 24.1.1.2.5
Parent bin: Solute transport > primary active transport > V-type ATPase complex > peripheral V1 subcomplex
